Carotenoid biosynthesis - Usitatibacter rugosus
KEGG pathway uru00906
Organism: Usitatibacter rugosus (Prokaryotes > Bacteria > Betaproteobacteria > Usitatibacter)
Projected from a reference pathway through KEGG orthologs, so not all of it need apply to this organism.
Class: Metabolism > Metabolism of terpenoids and polyketides

Reactions:
- Geranylgeranyl diphosphate => Prephytoene diphosphate. 2 Geranylgeranyl diphosphate <=> Diphosphate + Prephytoene diphosphate (R02065, EC 2.5.1.32). Catalysed by 15-cis-phytoene synthase: crtB (DSM104443_02756).
- Prephytoene diphosphate => 15-cis-Phytoene. Prephytoene diphosphate <=> Diphosphate + 15-cis-Phytoene (R04218, EC 2.5.1.32). Catalysed by 15-cis-phytoene synthase: crtB.
- Prephytoene diphosphate => 15-cis-Phytoene. Prephytoene diphosphate <=> all-trans-Phytoene + Diphosphate (R07270, EC 2.5.1.32). Catalysed by 15-cis-phytoene synthase: crtB.
